Fatty acid biosynthesis in Pseudomonas jessenii

Class: Lipid metabolism. Proteins placed by automatic annotation (unreviewed entries).

Member: enoyl-[acyl-carrier-protein] reductase (NADH) (EC 1.3.1.9). Genes: SAMN04490187_3759 (A0A231GS04), FHG55_27465 (A0A5C4KPY0)
  a 2,3-saturated acyl-[ACP] + NAD(+) = a (2E)-enoyl-[ACP] + NADH + H(+) [RHEA:10240]
Member: 3-hydroxyacyl-[acyl-carrier-protein] dehydratase (EC 4.2.1.59); trans-2-decenoyl-[acyl-carrier-protein] isomerase (EC 5.3.3.14). Genes: fabA (CRX42_03255, A0A231GL14)
  a (3R)-hydroxyacyl-[ACP] = a (2E)-enoyl-[ACP] + H2O [RHEA:13097]
  (3R)-hydroxydecanoyl-[ACP] = (2E)-decenoyl-[ACP] + H2O [RHEA:41860]
  (2E)-decenoyl-[ACP] = (3Z)-decenoyl-[ACP] [RHEA:23568]
Member: 3-oxoacyl-[acyl-carrier-protein] reductase (EC 1.1.1.100). Genes: SAMN04490187_5624 (A0A231GKR9), fabG (FHG55_15920, A0A5C4KXG1)
  a (3R)-hydroxyacyl-[ACP] + NADP(+) = a 3-oxoacyl-[ACP] + NADPH + H(+) [RHEA:17397]
Member: beta-ketoacyl-[acyl-carrier-protein] synthase I (EC 2.3.1.41). Genes: SAMN04490187_5698 (A0A231GKZ7), fabB (FHG55_15595, A0A5C4KXB4)
  a fatty acyl-[ACP] + malonyl-[ACP] + H(+) = a 3-oxoacyl-[ACP] + holo-[ACP] + CO2 [RHEA:22836]
  (3Z)-decenoyl-[ACP] + malonyl-[ACP] + H(+) = 3-oxo-(5Z)-dodecenoyl-[ACP] + holo-[ACP] + CO2 [RHEA:54940]
Member: beta-ketoacyl-[acyl-carrier-protein] synthase I (EC 2.3.1.41); beta-ketoacyl-[acyl-carrier-protein] synthase II (EC 2.3.1.179). Genes: SAMN04490187_5524 (A0A231GKK6), SAMN04490187_5622 (A0A231GKS9), fabF (FHG55_16470, A0A5C4KVZ3), fabF (FHG55_15930, A0A5C4KXH0)
  a fatty acyl-[ACP] + malonyl-[ACP] + H(+) = a 3-oxoacyl-[ACP] + holo-[ACP] + CO2 [RHEA:22836]
  (9Z)-hexadecenoyl-[ACP] + malonyl-[ACP] + H(+) = 3-oxo-(11Z)-octadecenoyl-[ACP] + holo-[ACP] + CO2 [RHEA:55040]
Other members. Genes: SAMN04490187_1365 (A0A231G6E8), SAMN04490187_1362 (A0A231G6P1), SAMN04490187_1571 (A0A231G7A5), acpP (CRX42_28715, A0A231GKV0), fabA (FHG55_15600, A0A5C4KVD1), acpP (FHG55_15925, A0A5C4KVS7), FHG55_00420 (A0A5C4L3A7), FHG55_01480 (A0A5C4L3F5), FHG55_01495 (A0A5C4L4B3)
